Pathway: Homologous recombination - Hippoglossus hippoglossus (Atlantic halibut)
KEGG pathway hhip03440
Organism: Hippoglossus hippoglossus (Atlantic halibut) (Eukaryotes > Animals > Fishes > other Teleostei)
Genes are placed on KEGG's reference pathway by orthology. The organism may not use every step.
Class: Genetic Information Processing > Replication and repair

Homologous recombination (HR) is essential for the accurate repair of DNA double-strand breaks (DSBs), potentially lethal lesions. HR takes place in the late S-G2 phase of the cell cycle and involves the generation of a single-stranded region of DNA, followed by strand invasion, formation of a Holliday junction, DNA synthesis using the intact strand as a template, branch migration and resolution. It is investigated that RecA/Rad51 family proteins play a central role. The breast cancer susceptibility protein Brca2 and the RecQ helicase BLM (Bloom syndrome mutated) are tumor suppressors that maintain genome integrity, at least in part, through HR.

Interactions and regulation (reference wiring, genes placed by orthology)
* Key: -> activation, -| inhibition, => induced expression, =| repressed expression, --- binding, -+- dissociation, ..> indirect effect, -/- lost interaction, ... state change.
* atm phosphorylates 117752369 [BRCA1]
* 117752369 [BRCA1] --- brip1; bard1; rbbp8; palb2; abraxas1
* 117752369 [BRCA1] is linked to brca2 (relation type not given)
* rbbp8 --- mre11a
* brip1 --- topbp1
* palb2 --- brca2
* rad50 --- mre11a; rbbp8
* rad50 is linked to nbn (relation type not given)
* babam1 --- babam2; brcc3; abraxas1
* babam1 is linked to uimc1 (relation type not given)
* sycp3 -| brca2

Genes
* 117775462: polyribonucleotide nucleotidyltransferase 1, mitochondrial [K00962; EC 2.7.7.8]
* cdk1 (117775916): cyclin-dependent kinase 1 [K02087; EC 2.7.11.22, 2.7.11.23]
* cdk2 (117761594): cyclin-dependent kinase 2 [K02206; EC 2.7.11.22]
* mcm5 (117766184): DNA replication licensing factor MCM5 [K02209; EC 5.6.2.3]
* mcm7 (117768831): DNA replication licensing factor MCM7 isoform X1 [K02210; EC 5.6.2.3]
* mcm4 (117778022): DNA replication licensing factor MCM4 [K02212; EC 5.6.2.3]
* chek1 (117774183): serine/threonine-protein kinase Chk1 [K02216; EC 2.7.11.1]
* pold1 (117766721): DNA polymerase delta catalytic subunit [K02327; EC 2.7.7.7]
* pold2 (117767480): DNA polymerase delta subunit 2 [K02328]
* mcm2 (117761550): DNA replication licensing factor MCM2 [K02540; EC 5.6.2.3]
* mcm3 (117758509): DNA replication licensing factor MCM3 [K02541; EC 5.6.2.3]
* mcm6 (117778646): LOW QUALITY PROTEIN: DNA replication licensing factor MCM6 [K02542; EC 5.6.2.3]
* rad1 (117771683): cell cycle checkpoint protein RAD1 [K02830; EC 3.1.11.2]
* ssbp1 (117756974): single-stranded DNA-binding protein, mitochondrial [K03111]
* top3a (117766224): DNA topoisomerase 3-alpha isoform X1 [K03165; EC 5.6.2.1]
* top3b (117767823): DNA topoisomerase 3-beta-1 [K03165; EC 5.6.2.1]
* pold3 (117777895): DNA polymerase delta subunit 3 isoform X1 [K03504]
* pold4 (117776265): DNA polymerase delta subunit 4 isoform X1 [K03505]
* tp53 (117752065): cellular tumor antigen p53 [K04451]
* 117758641: DNA repair protein RAD51 homolog B isoform X1 [K04482]
* atm (117772580): serine-protein kinase ATM [K04728; EC 2.7.11.1]
* atr (117756651): serine/threonine-protein kinase ATR isoform X1 [K06640; EC 2.7.11.1]
* 117767744: serine/threonine-protein kinase Chk2-like isoform X1 [K06641; EC 2.7.11.1]
* 117767746: serine/threonine-protein kinase Chk2-like isoform X1 [K06641; EC 2.7.11.1]
* rad17 (117767830): cell cycle checkpoint protein RAD17 [K06662]
* rpa1 (117773008): replication protein A 70 kDa DNA-binding subunit [K07466]
* 117773856: replication protein A 70 kDa DNA-binding subunit-like isoform X1 [K07466]
* mlh1 (117775828): DNA mismatch repair protein Mlh1 [K08734]
* msh6 (117775244): DNA mismatch repair protein Msh6 isoform X1 [K08737]
* brca2 (117772701): breast cancer type 2 susceptibility protein [K08775]
* mus81 (117751857): crossover junction endonuclease MUS81 isoform X1 [K08991; EC 3.1.22.-]
* slx4 (117761423): structure-specific endonuclease subunit SLX4 [K10484]
* ube2nb (117757558): ubiquitin-conjugating enzyme E2Nb [K10580; EC 2.3.2.23]
* ube2na (117763353): ubiquitin-conjugating enzyme E2Na [K10580; EC 2.3.2.23]
* herc2 (117759749): LOW QUALITY PROTEIN: E3 ubiquitin-protein ligase HERC2 [K10595; EC 2.3.2.26]
* 117752369: breast cancer type 1 susceptibility protein homolog isoform X1 [K10605; EC 2.3.2.27]
* rad18 (117761810): E3 ubiquitin-protein ligase RAD18 [K10627; EC 2.3.2.27]
* rnf8 (117758253): E3 ubiquitin-protein ligase rnf8 isoform X1 [K10667; EC 2.3.2.27]
* bard1 (117755166): BRCA1-associated RING domain protein 1 [K10683]
* 117760937: ubiquitin-conjugating enzyme E2 variant 1-like [K10704]
* 117764115: ubiquitin-conjugating enzyme E2 variant 1-like isoform X1 [K10704]
* ube2v2 (117778031): ubiquitin-conjugating enzyme E2 variant 2 [K10704]
* topbp1 (117753875): DNA topoisomerase 2-binding protein 1 isoform X1 [K10728]
* recql4 (117770670): LOW QUALITY PROTEIN: ATP-dependent DNA helicase Q4 [K10730; EC 5.6.2.4]
* 117770528: replication protein A 32 kDa subunit-like [K10739]
* rpa2 (117776539): replication protein A 32 kDa subunit isoform X1 [K10739]
* rpa3 (117771146): replication protein A 14 kDa subunit [K10740]
* dna2 (117759619): DNA replication ATP-dependent helicase/nuclease DNA2 [K10742; EC 5.6.2.3, 3.1.-.-]
* exo1 (117775864): exonuclease 1 [K10746; EC 3.1.-.-]
* lig1 (117777886): DNA ligase 1 [K10747; EC 6.5.1.1, 6.5.1.6, 6.5.1.7]
* mre11a (117772791): double-strand break repair protein MRE11 isoform X1 [K10865]
* rad50 (117773883): DNA repair protein RAD50 [K10866; EC 3.6.-.-]
* nbn (117777483): LOW QUALITY PROTEIN: nibrin [K10867]
* rad51c (117765241): DNA repair protein RAD51 homolog 3 [K10870]
* rad51d (117774003): DNA repair protein RAD51 homolog 4 isoform X1 [K10871]
* rad52 (117762587): DNA repair protein RAD52 homolog [K10873]
* rad54l (117760764): DNA repair and recombination protein RAD54-like isoform X1 [K10875; EC 5.6.2.-]
* rad54b (117777045): DNA repair and recombination protein RAD54B isoform X1 [K10877; EC 5.6.2.-]
* 117754275: DNA repair protein XRCC2-like [K10879]
* 117776635: DNA repair protein XRCC2-like [K10879]
* xrcc3 (117758753): DNA repair protein XRCC3 [K10880]
* eme1 (117752390): crossover junction endonuclease EME1 isoform X1 [K10882; EC 3.1.22.-]
* fancm (117756052): Fanconi anemia group M protein isoform X1 [K10896]
* palb2 (117770208): partner and localizer of BRCA2 isoform X1 [K10897]
* blm (117763365): Bloom syndrome protein homolog isoform X1 [K10901; EC 5.6.2.4]
* recql5 (117766722): ATP-dependent DNA helicase Q5 isoform X1 [K10902; EC 5.6.2.4]
* hus1 (117753580): checkpoint protein HUS1 isoform X1 [K10903]
* atrip (117761042): ATR-interacting protein [K10905]
* rmi1 (117767213): recQ-mediated genome instability protein 1 isoform X1 [K10990]
* rad9a (117768798): cell cycle checkpoint control protein RAD9A [K10994; EC 3.1.11.2]
* rtel1 (117765115): regulator of telomere elongation helicase 1 [K11136; EC 5.6.2.3]
* 117756227: histone H2A-like [K11251]
* 117756245: histone H2A-like [K11251]
* 117756246: histone H2A-like [K11251]
* 117756248: histone H2A-like [K11251]
* 117756249: histone H2A-like [K11251]
* 117756250: histone H2A-like [K11251]
* 117756251: histone H2A-like [K11251]
* 117756252: histone H2A-like [K11251]
* 117756253: histone H2A-like [K11251]
* 117756254: histone H2A-like [K11251]
* 117756255: histone H2A-like [K11251]
* 117756256: histone H2A-like [K11251]
* 117756257: histone H2A-like [K11251]
* 117756258: histone H2A-like [K11251]
* 117756259: histone H2A-like [K11251]
* 117756299: histone H2A-like [K11251]
* 117757055: histone H2A [K11251]
* 117767505: histone H2A.V [K11251]
* 117773264: late histone H2A.2.2 [K11251]
* 117774137: histone H2A [K11251]
* 117774237: core histone macro-H2A.1 isoform X1 [K11251]
* 117774635: histone H2A-like [K11251]
* 117774971: histone H2AX [K11251]
* 117775096: core histone macro-H2A.2 isoform X1 [K11251]
* 117779202: histone H2A.Z [K11251]
* pds5a (117761629): sister chromatid cohesion protein PDS5 homolog A isoform X1 [K11267]
* pds5b (117774930): sister chromatid cohesion protein PDS5 homolog B isoform X1 [K11267]
* 117756214: histone H1-like [K11275]
* 117756218: histone H1-like isoform X1 [K11275]
* 117756220: histone H1-like [K11275]
* 117756225: histone H1-like [K11275]
* 117756308: histone H1-like [K11275]
* brcc3 (117771377): lys-63-specific deubiquitinase BRCC36 isoform X1 [K11864; EC 3.4.19.-]
* babam2 (117756199): BRISC and BRCA1-A complex member 2 [K12173]
* slx1b (117779193): structure-specific endonuclease subunit SLX1 [K15078; EC 3.6.1.-]
* pif1 (117778670): ATP-dependent DNA helicase PIF1 [K15255; EC 5.6.2.3]
* gen1 (117758123): flap endonuclease GEN homolog 1 [K15338; EC 3.1.-.-]
* brip1 (117773397): LOW QUALITY PROTEIN: Fanconi anemia group J protein [K15362; EC 5.6.2.3]
* rmi2 (117766519): recQ-mediated genome instability protein 2 [K15365]
* pias4a (117759679): E3 SUMO-protein ligase PIAS4-A [K16065; EC 2.3.2.27]
* sycp3 (117763206): synaptonemal complex protein 3 [K19528]
* rbbp8 (117753960): DNA endonuclease RBBP8 isoform X1 [K20773; EC 3.1.-.-]
* abraxas1 (117771362): BRCA1-A complex subunit Abraxas 1 [K20774]
* uimc1 (117774381): BRCA1-A complex subunit RAP80 [K20775]
* babam1 (117760280): BRISC and BRCA1-A complex member 1 [K20776]
* rnf168 (117772431): E3 ubiquitin-protein ligase rnf168 isoform X1 [K20779; EC 2.3.2.31]
* mdc1 (117776755): mediator of DNA damage checkpoint protein 1 isoform X1 [K20780]
* tp53bp1 (117755001): tumor suppressor p53-binding protein 1 [K20915]
* nsmce2 (117776681): E3 SUMO-protein ligase NSE2 [K22756; EC 2.3.2.-]
* fignl1 (117775412): fidgetin-like protein 1 [K22766; EC 5.6.2.-]
* smc5 (117764160): structural maintenance of chromosomes protein 5 [K22803]
* smc6 (117758355): structural maintenance of chromosomes protein 6 [K22804]
* spidr (117778020): DNA repair-scaffolding protein isoform X1 [K22806]
* nsmce1 (117769857): non-structural maintenance of chromosomes element 1 homolog [K22817; EC 2.3.2.27]
* 117764232: non-structural maintenance of chromosomes element 3 homolog isoform X1 [K22823]
* 117764233: non-structural maintenance of chromosomes element 3 homolog isoform X1 [K22823]
* 117766331: non-structural maintenance of chromosomes element 4 homolog A-like [K22825]
* nsmce4a (117776082): non-structural maintenance of chromosomes element 4 homolog A [K22825]
* zswim7 (117774069): zinc finger SWIM domain-containing protein 7 [K25770]
* swsap1 (117766994): ATPase SWSAP1 [K25771]
* slf1 (117767547): SMC5-SMC6 complex localization factor protein 1 [K26126]
* slf2 (117775304): uncharacterized protein slf2 isoform X1 [K26127]
